# Carbon fixation pathways in prokaryotes - Candidatus Kaiserbacteria bacterium NC_groundwater_79_Ag_B-0.1um_58_26
KEGG pathway kbn00720
Organism: Candidatus Kaiserbacteria bacterium NC_groundwater_79_Ag_B-0.1um_58_26 (Prokaryotes > Bacteria > Bacteria incertae sedis > Bacteria candidate phyla)
Derived from the reference map by orthology, which does not show that the pathway is active here.
Class: Metabolism > Energy metabolism

Reactions:
* Pyruvate => Phosphoenolpyruvate. ATP + Pyruvate + H2O <=> AMP + Phosphoenolpyruvate + Orthophosphate (R00199, EC 2.7.9.2). Catalysed by pyruvate, water dikinase: ppsA (HYS26_02560).
* Phosphoenolpyruvate => Oxaloacetate. Orthophosphate + Oxaloacetate <=> H2O + Phosphoenolpyruvate + CO2 (R00345, EC 4.1.1.31). Catalysed by phosphoenolpyruvate carboxylase: ppcA (HYS26_00205).
